A KEGG organism pathway
Organism: Liquorilactobacillus nagelii (Prokaryotes > Bacteria > Bacilli > Liquorilactobacillus)
Derived from the reference map by orthology, which does not show that the pathway is active here.

Genes:
- BSQ50_04070: aminotransferase V [K04487; EC 2.8.1.7]
- BSQ50_07025: cysteine desulfurase NifS [K04487; EC 2.8.1.7]
- BSQ50_07015: tRNA 2-thiouridine(34) synthase MnmA [K00566; EC 2.8.1.13]

This pathway is Sulfur relay system - Liquorilactobacillus nagelii.
KEGG pathway lng04122
Class: Genetic Information Processing > Folding, sorting and degradation
